L-isoleucine biosynthesis in Pseudomonas putida KT2440

Class: Amino-acid biosynthesis. Proteins placed by automatic annotation (unreviewed entries).

Sub-pathway: 2-oxobutanoate from L-threonine
Step 1 of 1: threonine ammonia-lyase (EC 4.3.1.19). Genes: ilvA-II (PP_5149, Q88CN1), ilvA-I (PP_3446, Q88HB4)
  L-threonine = 2-oxobutanoate + NH4(+) [RHEA:22108]

Sub-pathway: L-isoleucine from 2-oxobutanoate
Step 1 of 4: acetolactate synthase (EC 2.2.1.6). Genes: ilvI (PP_4680, Q88DY8), ilvH (PP_4679, Q88DY9)
  2 pyruvate + H(+) = (2S)-2-acetolactate + CO2 [RHEA:25249]
Step 4 of 4: branched-chain-amino-acid transaminase (EC 2.6.1.42). Genes: ilvE (PP_3511, Q88H54)
  L-valine + 2-oxoglutarate = 3-methyl-2-oxobutanoate + L-glutamate [RHEA:24813]
  L-isoleucine + 2-oxoglutarate = (S)-3-methyl-2-oxopentanoate + L-glutamate [RHEA:24801]
  L-leucine + 2-oxoglutarate = 4-methyl-2-oxopentanoate + L-glutamate [RHEA:18321]
